Phosphatidylinositol phosphate biosynthesis in Nocardioides perillae

Class: Phospholipid metabolism. Proteins placed by automatic annotation (unreviewed entries).

Member. Genes: BJ989_002414 (A0A7Y9RTM4)
  a CDP-1,2-diacyl-sn-glycerol + 1D-myo-inositol 3-phosphate = a 1,2-diacyl-sn-glycero-3-phospho-(1D-myo-inositol-3-phosphate) + CMP + H(+) [RHEA:60504]
  1,2-di-(9Z-octadecenoyl)-sn-glycero-3-cytidine-5'-diphosphate + 1D-myo-inositol 3-phosphate = 1,2-di-(9Z-octadecenoyl)-sn-glycero-3-phospho-(1D-myo-inositol-3-phosphate) + CMP + H(+) [RHEA:61216]
